Organism: Plautia stali symbiont, genome GCA_000180175.2 (Gammaproteobacteria); 2 of 4 orthologous groups of one pathway present.

- FhaC, Two-partner (type Vb) secretion system  protein, HlyB/FhaC/ShlB/HecB family (COG2831): E05_03960 (BAN95162.1, 147 aa), E05_03970 (BAN95163.1, 347 aa)
- TamB, Autotransporter translocation and assembly protein TamB (COG2911): E05_30170 (BAN97783.1, 1256 aa)
Not found in this genome: Hia (COG5295), EstA (COG5571)

Pathway or system: Type V secretion system.
